Tetrahydrofolate interconversion in Nonomuraea terrae

Class: One-carbon metabolism. Proteins placed by automatic annotation (unreviewed entries).

Member: glycine hydroxymethyltransferase (EC 2.1.2.1). Genes: glyA (E1286_26965, A0A4R4YJL5), glyA (E1286_09855, A0A4R4Z449)
  (6R)-5,10-methylene-5,6,7,8-tetrahydrofolate + glycine + H2O = (6S)-5,6,7,8-tetrahydrofolate + L-serine [RHEA:15481]
Member: methylenetetrahydrofolate reductase (NADH) (EC 1.5.1.54); methylenetetrahydrofolate reductase [NAD(P)H] (EC 1.5.1.20). Genes: metF (E1286_05935, A0A4R4Z7W7), E1286_00150 (A0A4R4ZGY1)
  (6S)-5-methyl-5,6,7,8-tetrahydrofolate + NAD(+) = (6R)-5,10-methylene-5,6,7,8-tetrahydrofolate + NADH + H(+) [RHEA:19821]
Member: methylenetetrahydrofolate dehydrogenase (NADP(+)) (EC 1.5.1.5); methenyltetrahydrofolate cyclohydrolase (EC 3.5.4.9). Genes: folD (E1286_40210, A0A4R4XUP8)
  (6R)-5,10-methylene-5,6,7,8-tetrahydrofolate + NADP(+) = (6R)-5,10-methenyltetrahydrofolate + NADPH [RHEA:22812]
  (6R)-5,10-methenyltetrahydrofolate + H2O = (6R)-10-formyltetrahydrofolate + H(+) [RHEA:23700]
Member: methenyltetrahydrofolate cyclohydrolase (EC 3.5.4.9); methylenetetrahydrofolate dehydrogenase (NADP(+)) (EC 1.5.1.5). Genes: folD (E1286_31145, A0A4R4YDU4)
  (6R)-5,10-methenyltetrahydrofolate + H2O = (6R)-10-formyltetrahydrofolate + H(+) [RHEA:23700]
  (6R)-5,10-methylene-5,6,7,8-tetrahydrofolate + NADP(+) = (6R)-5,10-methenyltetrahydrofolate + NADPH [RHEA:22812]
Other members. Genes: E1286_01045 (A0A4R4ZEJ9)
